Insect hormone biosynthesis in Burkholderia multivorans (strain ATCC 17616 / 249)
Subsystem of Path2Models BMID000000142843, a genome-scale metabolic model of Burkholderia multivorans (strain ATCC 17616 / 249). It holds 1 reaction.
The model assigns no subsystems; reactions are grouped by the KEGG pathway of their KEGG reaction, so a group may be only a fragment of its pathway. Arrows are two-way because the pipeline did not curate directions.

reaction | equation | compartment | EC | gene rule | PMID
2-trans,6-trans-farnesol:NADP+ 1-oxidoreductase | H(+) + (2E,6E)-farnesal + NADPH <-> (2E,6E)-farnesol + NADP(+) | intracellular | 1.1.1.216 | - | -